Lysine biosynthesis in Candidatus Fermentimicrarchaeum limneticum

Genome GCA_013426015.1 (Other_Archaea); 1 of 12 orthologous groups present.

- MetL1, Aspartate kinase (COG0527; EC 2.7.2.4): Sv326_0171 (QLJ52346.1, 149 aa)
Not found in this genome: Asd (COG0136), DapA (COG0329), DapB (COG0289), DapD (COG2171), AbgB (COG1473), DapF (COG0253), LysA (COG0019), ARO8 (COG1167), LysX (COG0189), Lys2b (COG3320), Saccharopine reductase (COG1748)
